Aminobenzoate degradation - Pectobacterium colocasium
KEGG pathway pcoa00627
Organism: Pectobacterium colocasium (Prokaryotes > Bacteria > Enterobacteria > Pectobacterium)
The steps and any description are KEGG's general ones. This genome's genes are matched to them by orthology.
Only part of this genome's gene assignments is listed here.
Class: Metabolism > Xenobiotics biodegradation and metabolism

Reactions:
  Benzoyl phosphate => Benzoate. Benzoyl phosphate + H2O <=> Benzoate + Orthophosphate (R01421, EC 3.6.1.7). Catalysed by acylphosphatase: yccX (PJ912_02775).
